Peptidoglycan recycling in Manganibacter manganicus

Class: Cell wall biogenesis. Proteins placed by automatic annotation (unreviewed entries).

Member: anhydro-N-acetylmuramic acid kinase (EC 2.7.1.170). Genes: anmK (BFN67_13645, A0A1V8RTZ4)
  1,6-anhydro-N-acetyl-beta-muramate + ATP + H2O = N-acetyl-D-muramate 6-phosphate + ADP + H(+) [RHEA:24952]
